Organism: Acrocephalus arundinaceus. Proteins placed by automatic annotation (unreviewed entries).

Sub-pathway: UMP from uridine
Step 1 of 1: uridine/cytidine kinase (EC 2.7.1.48). Genes: Uck2 (ACRARU_R03058, A0A7K7P5Y4), Uckl1_0 (ACRARU_R13259, A0A7K7P8R6), Uck1 (ACRARU_R03702, A0A7K7Q252)
  uridine + ATP = UMP + ADP + H(+) [RHEA:16825]
  cytidine + ATP = CMP + ADP + H(+) [RHEA:24674]

Sub-pathway: uracil from uridine (phosphorylase route)
Step 1 of 1: uridine phosphorylase (EC 2.4.2.3); pyrimidine-nucleoside phosphorylase (EC 2.4.2.2). Genes: Upp1 (ACRARU_R00113, A0A7K7PFF8), Upp2 (ACRARU_R05691, A0A7K7PS44)
  uridine + phosphate = alpha-D-ribose 1-phosphate + uracil [RHEA:24388]

Pathway: UMP biosynthesis via salvage pathway (pyrimidine metabolism) in Acrocephalus arundinaceus.
